Pentose and glucuronate interconversions in Bacillus megaterium DSM319
Subsystem of AGORA2 Bacillus megaterium DSM319, a genome-scale metabolic model of Bacillus megaterium DSM319, version 2.01. It holds 11 reactions and 18 genes.

reaction | equation | compartment | EC | gene rule | PMID
L-arabinitol:NADP oxidoreductase | L-arabinitol + Nicotinamide adenine dinucleotide phosphate <=> L-arabinose + proton + Nicotinamide adenine dinucleotide phosphate - reduced | cytosol | 1.1.1.21 | g.2568.peg.2639 or g.2568.peg.5119 or g.2568.peg.5028 or g.2568.peg.22 or g.2568.peg.24 | -
L-arabinose isomerase | L-arabinose <=> L-Ribulose | cytosol | 5.3.1.4 | g.2568.peg.2444 or (g.2568.peg.3979 or g.2568.peg.2153) | -
2-dehydro-3-deoxygluconokinase | 2-Dehydro-3-deoxy-D-gluconate + ATP => 2-Dehydro-3-deoxy-D-gluconate 6-phosphate + ADP + proton | cytosol | 2.7.1.178, 2.7.1.45 | g.2568.peg.4373 | -
D ribose aldose ketose isomerase | D-ribose <=> D-ribulose | cytosol | - | g.2568.peg.3874 | -
glucuronate isomerase (D-glucuronate) | D-glucuronate <=> D-Fructuronate | cytosol | 5.3.1.12 | g.2568.peg.2142 | -
Mannonate oxidoreductase | D-Mannonate + Nicotinamide adenine dinucleotide <=> D-Fructuronate + proton + Nicotinamide adenine dinucleotide - reduced | cytosol | 1.1.1.57 | g.2568.peg.2152 | -
glucuronate isomerase (D-galacturonate) | D-Galacturonate <=> D-Tagaturonate | cytosol | 5.3.1.12 | g.2568.peg.2142 | -
L-ribulose-5-phosphate 3-epimerase | L-Ribulose 5-phosphate <=> L-Xylulose 5-phosphate | cytosol | 5.1.3.22, 5.-.-.- | 592022.4.4217_38.peg | -
L-ribulose-phosphate 4-epimerase | L-Ribulose 5-phosphate <=> D-xylulose 5-phosphate(2-) | cytosol | 5.1.3.4 | g.2568.peg.2480 | -
UDPglucoseNAD+ oxidoreductase | Water + 2 Nicotinamide adenine dinucleotide + UDPglucose <=> 3 proton + 2 Nicotinamide adenine dinucleotide - reduced + UDP-D-glucuronate | cytosol | 1.1.1.22 | g.2568.peg.163 or g.2568.peg.3414 | -
xylose isomerase | aldehydo-D-xylose <=> D-xylulose | cytosol | 5.3.1.5 | g.2568.peg.281 or g.2568.peg.4745 | -

Genes: g.2568.peg.2639, g.2568.peg.5119, g.2568.peg.5028, g.2568.peg.22, g.2568.peg.24, g.2568.peg.2444, g.2568.peg.3979, g.2568.peg.2153, g.2568.peg.4373, g.2568.peg.3874, g.2568.peg.2142, g.2568.peg.2152, 592022.4.4217_38.peg, g.2568.peg.2480, g.2568.peg.163, g.2568.peg.3414, g.2568.peg.281, g.2568.peg.4745